Tpr
Organism: Mus musculus (translated from human by orthology)
Evidence: text mining, prediction, high-throughput screens or automatic expansion of pathway diagrams; not curated as such by hand
Identifier: F6ZDS4
Protein name: Nucleoprotein TPR

Text-mined or predicted regulation:
Egf (Pro-epidermal growth factor) acts on Tpr [BEL-Large-Corpus; PMID 17081983]
Prkdc (DNA-dependent protein kinase catalytic subunit) acts on Tpr [NetworKIN; PMID 17570479]
Ttk (Dual specificity protein kinase TTK) acts on Tpr [REACH; PMID 31913420]
Hif1a (Hypoxia-inducible factor 1-alpha) regulates transcription of Tpr [HTRIdb, PAZAR, DoRothEA confidence D; PMID 19828020]
Transcription factors without a cited paper, each regulates transcription of Tpr: Ctcf [ENCODE-proximal, PAZAR, DoRothEA confidence D]; E2f4, Fos, Gata3, Stat1, Tfap2c [PAZAR, DoRothEA confidence D]; Ets1 [PAZAR, ReMap, DoRothEA confidence B]; Foxa1 [JASPAR, PAZAR, DoRothEA confidence C]; Foxp1, Glyr1, Hmbox1, Kmt2b, Zbtb11, Zeb1 [ReMap, DoRothEA confidence D]; Myc [RegNetwork, TRED, DoRothEA confidence D]; Nrf1 [ENCODE-proximal]
Phosphorylation at Ser2223 by Egf [BEL-Large-Corpus; PMID 17081983]